EMBL GEMs Methylocystis rosea SV97: Nucleotide Metabolism
Organism: Methylocystis rosea SV97
3 reactions and 3 genes.
The model file names no subsystems; reactions are grouped by the subsystem or pathway that their identifiers have in BiGG, VMH, KEGG or MetaCyc, so a group may be only a fragment of its pathway.

reaction | equation | compartment | EC | gene rule | PMID
Adenylate kinase (Inorganic triphosphate) | AMP + Inorganic triphosphate <-> ADP + Diphosphate | cytosol | 2.7.4.3 | WP_018406004.1 | -
CTP synthase  NH3 | ATP + Ammonium + UTP -> ADP + CTP + 2 H+ + Phosphate | cytosol | 6.3.4.2 | WP_018406157.1 | -
5-Methylcytosine aminohydrolase | H+ + H2O + 5-Methylcytosine <-> Ammonium + Thymine | cytosol | 3.5.4.1 | WP_018406363.1 | -